Chromatin organisation > post-translational histone modification > histone acetylation > NuA4 histone acetyltransferase complex > assembly platform
Eragrostis curvula, MapMan bin assignment (PLAZA 5.0)

Identifier: 12.3.1.1.2
Parent bin: Chromatin organisation > post-translational histone modification > histone acetylation > NuA4 histone acetyltransferase complex
Child terms with annotated genes: Chromatin organisation > post-translational histone modification > histone acetylation > NuA4 histone acetyltransferase complex > assembly platform > platform component EAF1 (1); Chromatin organisation > post-translational histone modification > histone acetylation > NuA4 histone acetyltransferase complex > assembly platform > assembly platform component TRA1 (1)

Chromatin organisation > post-translational histone modification > histone acetylation > NuA4 histone acetyltransferase complex > assembly platform > platform component EAF1 (1):
EJB05_16034

Chromatin organisation > post-translational histone modification > histone acetylation > NuA4 histone acetyltransferase complex > assembly platform > assembly platform component TRA1 (1):
EJB05_10833
